D-sorbitol degradation I

Organism: Rhodobacter sphaeroides 2.4.1
Source: GCF_000012905Cyc 28.1 (computationally predicted pathway/genome database)

Identifier: PWY-4101
Synonyms: sorbitol utilization
Pathway class: Alditol Degradation
Evidence: computational

Reactions in order:
1. D-sorbitol + NAD+ => keto-D-fructose + NADH + H+ (EC 1.1.1.14; RXN-7644)
   enzyme: sorbitol dehydrogenase, encoded by smoS (RSP_0095)
2. keto-D-fructose => β-D-fructofuranose (RXN-14515; spontaneous)
3. β-D-fructofuranose + ATP => H+ + β-D-fructofuranose 6-phosphate + ADP (EC 2.7.1.4; FRUCTOKINASE-RXN)
   enzyme: fructokinase, encoded by RSP_0986
   enzyme: putative Fructokinase, encoded by RSP_2257

Genes (3): smoS, RSP_0986, RSP_2257
